Polypeptide chain elongation in Trinickia symbiotica

Class: Protein biosynthesis. Proteins placed by automatic annotation (unreviewed entries).

Other members. Genes: efp (C0Z20_17225, A0A2N7X1L7)
